One subsystem of EMBL GEMs Paeniglutamicibacter antarcticus W2, a genome-scale metabolic model of Paeniglutamicibacter antarcticus W2: 24 reactions and 12 genes.
The model file names no subsystems; reactions are grouped by the subsystem or pathway that their identifiers have in BiGG, VMH, KEGG or MetaCyc, so a group may be only a fragment of its pathway.

reaction | equation | compartment | EC | gene rule | PMID
Copper (Cu+2) ABC transporter (periplasm) | ATP [cytosol] + Cu2+ [cytosol] + H2O [cytosol] → ADP [cytosol] + H+ [cytosol] + Phosphate [cytosol] + Cu2+ [periplasm] | several | 3.6.3.4 | WP_084382124.1 | -
Iron (II) transport via ABC system (periplasm) | ATP [cytosol] + H2O [cytosol] + Fe2+ [periplasm] → ADP [cytosol] + Fe2+ [cytosol] + H+ [cytosol] + Phosphate [cytosol] | several | - | WP_084382146.1 | -
Iron (II) transport in via proton symport (periplasm) | Fe2+ [periplasm] + H+ [periplasm] → Fe2+ [cytosol] + H+ [cytosol] | several | - | WP_068737623.1 | -
Fe-enterobactin transport via ABC system (periplasm) | ATP [cytosol] + H2O [cytosol] + Fe-enterobactin [periplasm] → ADP [cytosol] + Fe-enterobactin [cytosol] + H+ [cytosol] + Phosphate [cytosol] | several | 3.6.3.34 | - | -
Fe-enterobactin reduction (Fe(III)-unloading) | 2 Fe-enterobactin + Reduced FMN → 2 Enterochelin + 2 Fe2+ + FMN + 2 H+ | cytosol | - | - | -
Glycosyl transferase | Enterochelin + UDPglucose → H+ + UDP + Enterobactin monoglycosylated | cytosol | - | - | -
Glycosyl transferase | UDPglucose + Enterobactin monoglycosylated → H+ + UDP + Salmochelin-S4 | cytosol | - | - | -
Ferroxidase | 4 Fe2+ + 4 H+ + O2 → 4 Fe3+ + 2 H2O | periplasm | 1.16.3.1 | - | -
Potassium transport out via proton antiport (periplasm) | Potassium [cytosol] + H+ [periplasm] → H+ [cytosol] + Potassium [periplasm] | several | - | WP_068737630.1 | -
Magnesium (Mg+2) ABC transporter (ubtake, periplasm) | ATP [cytosol] + H2O [cytosol] + Magnesium [periplasm] → ADP [cytosol] + H+ [cytosol] + Magnesium [cytosol] + Phosphate [cytosol] | several | 3.6.3.2 | WP_068732975.1 | -
Manganese (Mn+2) transport out via proton antiport (periplasm) | Mn2+ [cytosol] + H+ [periplasm] → H+ [cytosol] + Mn2+ [periplasm] | several | - | WP_068734890.1 | -
Sodium proton antiporter (H:NA is 2) (periplasm) | Sodium [cytosol] + 2 H+ [periplasm] → 2 H+ [cytosol] + Sodium [periplasm] | several | - | WP_068734392.1 or WP_068736736.1 | -
Ammonia reversible transport (periplasm) | Ammonium [periplasm] ⇌ Ammonium [cytosol] | several | - | none (spontaneous) | -
O2 transport via diffusion (periplasm) | O2 [periplasm] ⇌ O2 [cytosol] | several | - | none (spontaneous) | -
Phosphate reversible transport via symport (periplasm) | H+ [periplasm] + Phosphate [periplasm] ⇌ H+ [cytosol] + Phosphate [cytosol] | several | - | WP_068735692.1 | -
Salmochelin S4 transport secretion periplasm | H+ [periplasm] + Salmochelin-S4 [periplasm] → H+ [cytosol] + Salmochelin-S4 [extracellular space] | several | - | - | -
Cadmium (Cd+2) ABC transporter (periplasm) | ATP [cytosol] + Cadmium [cytosol] + H2O [cytosol] → ADP [cytosol] + H+ [cytosol] + Phosphate [cytosol] + Cadmium [periplasm] | several | 3.6.3.46 | WP_084382124.1 | -
Cadmium (+2) transport in via permease (no H+) | Cadmium [periplasm] → Cadmium [cytosol] | several | - | - | -
Cadmium (Cd+2) transport out via proton antiport (periplasm) | Cadmium [cytosol] + H+ [periplasm] → H+ [cytosol] + Cadmium [periplasm] | several | - | WP_068734890.1 | -
Nitrite transport in via proton symport, reversible (periplasm) | H+ [periplasm] + Nitrite [periplasm] ⇌ H+ [cytosol] + Nitrite [cytosol] | several | - | WP_068734829.1 | -
Nitrate transport in via nitrite antiport (periplasm) | Nitrite [cytosol] + Nitrate [periplasm] → Nitrate [cytosol] + Nitrite [periplasm] | several | - | WP_084382256.1 | -
Zinc (Zn+2) ABC transporter, efflux (periplasm) | ATP [cytosol] + H2O [cytosol] + Zinc [cytosol] → ADP [cytosol] + H+ [cytosol] + Phosphate [cytosol] + Zinc [periplasm] | several | 3.6.3.5 | WP_068737998.1 or WP_084382124.1 | -
Zinc transport in via permease (no H+) | Zinc [periplasm] → Zinc [cytosol] | several | - | - | -
Zinc (Zn+2) transport out via proton antiport (periplasm) | Zinc [cytosol] + H+ [periplasm] → H+ [cytosol] + Zinc [periplasm] | several | - | WP_068734890.1 | -

Genes: WP_084382124.1, WP_068734890.1, WP_084382146.1, WP_068737623.1, WP_068737630.1, WP_068732975.1, WP_068734392.1, WP_068736736.1, WP_068734829.1, WP_084382256.1, WP_068735692.1, WP_068737998.1

Subsystem: Inorganic Ion Transport and Metabolism